EMBL GEMs Aquimarina latercula DSM 2041: Membrane Lipid Metabolism
Organism: Aquimarina latercula DSM 2041
43 reactions and 33 genes.
The model file names no subsystems; reactions are grouped by the subsystem or pathway that their identifiers have in BiGG, VMH, KEGG or MetaCyc, so a group may be only a fragment of its pathway.

reaction | equation | compartment | EC | gene rule | PMID
ACACT5r: Acetyl-CoA C-acyltransferase (decanoyl-CoA) (r) | 3-Oxododecanoyl-CoA + CoA → Acetyl-CoA + Decanoyl-CoA (n-C10:0CoA) | cytosol | 2.3.1.9 | WP_027392074.1 | -
ACACT1r: Acetyl-CoA C-acetyltransferase | 2 Acetyl-CoA ⇌ Acetoacetyl-CoA + CoA | cytosol | 2.3.1.9 | WP_027391341.1 or WP_027392074.1 or WP_027395279.1 | -
HACD1: 3-hydroxyacyl-CoA dehydrogenase (acetoacetyl-CoA) | Acetoacetyl-CoA + H+ + NADH ⇌ (S)-3-Hydroxybutanoyl-CoA + NAD+ | cytosol | 1.1.1.35 | WP_027393607.1 | -
ECOAH1: 3-hydroxyacyl-CoA dehydratase (3-hydroxybutanoyl-CoA) | (S)-3-Hydroxybutanoyl-CoA ⇌ Crotonoyl-CoA + H2O | cytosol | 4.2.1.55 | WP_027391150.1 or WP_027391429.1 or WP_027394380.1 | -
ACOAD1f: Acyl-CoA dehydrogenase (butanoyl-CoA) | Butanoyl-CoA + FAD ⇌ Crotonoyl-CoA + FADH2 | cytosol | 1.3.99.3 | WP_027391143.1 or WP_027392695.1 or WP_027393789.1 | -
ACACT2r: Acetyl-CoA C-acyltransferase (butanoyl-CoA) (r) | Acetyl-CoA + Butanoyl-CoA ⇌ 3-Oxohexanoyl-CoA + CoA | cytosol | 2.3.1.9 | WP_027392074.1 | -
HACD2: 3-hydroxyacyl-CoA dehydrogenase (3-oxohexanoyl-CoA) | 3-Oxohexanoyl-CoA + H+ + NADH ⇌ (S)-3-Hydroxyhexanoyl-CoA + NAD+ | cytosol | 1.1.1.35 | WP_027392073.1 or WP_027393607.1 | -
ECOAH2: 3-hydroxyacyl-CoA dehydratase (3-hydroxyhexanoyl-CoA) | (S)-3-Hydroxyhexanoyl-CoA ⇌ H2O + Trans-Hex-2-enoyl-CoA | cytosol | 4.2.1.74 | WP_027391150.1 or WP_027391429.1 or WP_027394380.1 or WP_027394657.1 | -
ACOAD2f: Acyl-CoA dehydrogenase (hexanoyl-CoA) | FAD + Hexanoyl-CoA (n-C6:0CoA) ⇌ FADH2 + Trans-Hex-2-enoyl-CoA | cytosol | 1.3.99.3 | WP_027391143.1 or WP_027392695.1 or WP_027393789.1 | -
ACACT3r: Acetyl-CoA C-acyltransferase (hexanoyl-CoA) (r) | Acetyl-CoA + Hexanoyl-CoA (n-C6:0CoA) ⇌ 3-Oxooctanoyl-CoA + CoA | cytosol | 2.3.1.9 | WP_027392074.1 | -
HACD3: 3-hydroxyacyl-CoA dehydrogenase (3-oxooctanoyl-CoA) | 3-Oxooctanoyl-CoA + H+ + NADH ⇌ (S)-3-Hydroxyoctanoyl-CoA + NAD+ | cytosol | 1.1.1.35 | WP_027392073.1 or WP_027393607.1 | -
ECOAH3: 3-hydroxyacyl-CoA dehydratase (3-hydroxyoctanoyl-CoA) | (S)-3-Hydroxyoctanoyl-CoA ⇌ H2O + Trans-Oct-2-enoyl-CoA | cytosol | 4.2.1.74 | WP_027391150.1 or WP_027391429.1 or WP_027394380.1 or WP_027394657.1 | -
ACOAD3f: Acyl-CoA dehydrogenase (octanoyl-CoA) | FAD + Octanoyl-CoA (n-C8:0CoA) ⇌ FADH2 + Trans-Oct-2-enoyl-CoA | cytosol | 1.3.99.3 | WP_027391143.1 or WP_027392695.1 | -
ACACT4r: Acetyl-CoA C-acyltransferase (octanoyl-CoA) (r) | Acetyl-CoA + Octanoyl-CoA (n-C8:0CoA) ⇌ 3-Oxodecanoyl-CoA + CoA | cytosol | 2.3.1.9 | WP_027392074.1 | -
HACD4: 3-hydroxyacyl-CoA dehydrogenase (3-oxodecanoyl-CoA) | 3-Oxodecanoyl-CoA + H+ + NADH ⇌ (S)-3-Hydroxydecanoyl-CoA + NAD+ | cytosol | 1.1.1.35 | WP_027392073.1 or WP_027393607.1 | -
ECOAH4: 3-hydroxyacyl-CoA dehydratase (3-hydroxydecanoyl-CoA) | (S)-3-Hydroxydecanoyl-CoA ⇌ Trans-Dec-2-enoyl-CoA + H2O | cytosol | 4.2.1.74 | WP_027391150.1 or WP_027391429.1 or WP_027394380.1 or WP_027394657.1 | -
ACOAD4f: Acyl-CoA dehydrogenase (decanoyl-CoA) | Decanoyl-CoA (n-C10:0CoA) + FAD ⇌ Trans-Dec-2-enoyl-CoA + FADH2 | cytosol | 1.3.99.3 | WP_027391143.1 or WP_027392695.1 | -
ACACT6r: Acetyl-CoA C-acyltransferase (dodecanoyl-CoA) (r) | Acetyl-CoA + Dodecanoyl-CoA (n-C12:0CoA) ⇌ 3-Oxotetradecanoyl-CoA + CoA | cytosol | 2.3.1.9 | WP_027392074.1 | -
HACD6: 3-hydroxyacyl-CoA dehydrogenase (3-oxotetradecanoyl-CoA) | 3-Oxotetradecanoyl-CoA + H+ + NADH ⇌ (S)-3-Hydroxytetradecanoyl-CoA + NAD+ | cytosol | 1.1.1.35 | WP_027392073.1 or WP_027393607.1 | -
ECOAH6: 3-hydroxyacyl-CoA dehydratase (3-hydroxytetradecanoyl-CoA) | (S)-3-Hydroxytetradecanoyl-CoA ⇌ H2O + Trans-Tetradec-2-enoyl-CoA | cytosol | 4.2.1.74 | WP_027391150.1 or WP_027391429.1 or WP_027394380.1 or WP_027394657.1 | -
ACOAD6f: Acyl-CoA dehydrogenase (tetradecanoyl-CoA) | FAD + Tetradecanoyl-CoA (n-C14:0CoA) ⇌ FADH2 + Trans-Tetradec-2-enoyl-CoA | cytosol | 1.3.99.3 | WP_027391143.1 or WP_027392695.1 | -
CTECOAI6: 3-cis-2-trans-enoyl-CoA isomerase | Tetradecenoyl-CoA (n-C14:1CoA) ⇌ Trans-Tetradec-2-enoyl-CoA | cytosol | 5.3.3.8 | WP_027391150.1 or WP_027391429.1 or WP_027394380.1 | -
ACACT7r: Acetyl-CoA C-acyltransferase (tetradecanoyl-CoA) (r) | Acetyl-CoA + Tetradecanoyl-CoA (n-C14:0CoA) ⇌ 3-Oxohexadecanoyl-CoA + CoA | cytosol | 2.3.1.9 | WP_027392074.1 | -
HACD7: 3-hydroxyacyl-CoA dehydrogenase (3-oxohexadecanoyl-CoA) | 3-Oxohexadecanoyl-CoA + H+ + NADH ⇌ (S)-3-Hydroxyhexadecanoyl-CoA + NAD+ | cytosol | 1.1.1.35 | WP_027392073.1 or WP_027393607.1 | -
ECOAH7: 3-hydroxyacyl-CoA dehydratase (3-hydroxyhexadecanoyl-CoA) | (S)-3-Hydroxyhexadecanoyl-CoA ⇌ H2O + Trans-Hexadec-2-enoyl-CoA | cytosol | 4.2.1.74 | WP_027391150.1 or WP_027391429.1 or WP_027394380.1 or WP_027394657.1 | -
ACOAD7f: Acyl-CoA dehydrogenase (hexadecanoyl-CoA) | FAD + Palmitoyl-CoA (n-C16:0CoA) ⇌ FADH2 + Trans-Hexadec-2-enoyl-CoA | cytosol | 1.3.99.3 | WP_027391143.1 or WP_027392695.1 | -
CTECOAI7: 3-cis-2-trans-enoyl-CoA isomerase | Hexadecenoyl-CoA (n-C16:1CoA) ⇌ Trans-Hexadec-2-enoyl-CoA | cytosol | 5.3.3.8 | WP_027391150.1 or WP_027391429.1 or WP_027394380.1 | -
ACACT8r: Acetyl-CoA acyltransferase (hexadecanoyl-CoA), (r) | 3-Oxooctadecanoyl-CoA + CoA ⇌ Acetyl-CoA + Palmitoyl-CoA (n-C16:0CoA) | cytosol | - | - | -
ACCOAC: Acetyl-CoA carboxylase | Acetyl-CoA + ATP + Bicarbonate → ADP + H+ + Malonyl-CoA + Phosphate | cytosol | 6.4.1.2 | (WP_027391991.1 and WP_027391993.1) or (WP_027391992.1 and WP_027394689.1 and WP_027395615.1 and WP_027395736.1) or (WP_027394688.1 and WP_027394689.1 and WP_027395615.1 and WP_027395736.1) | -
MCOATA: Malonyl-CoA-ACP transacylase | Acyl carrier protein + Malonyl-CoA ⇌ CoA + Malonyl-[acyl-carrier protein] | cytosol | 2.3.1.86 | WP_027393033.1 | -
KAS14: Beta-ketoacyl-ACP synthase | Acetyl-ACP + H+ + Malonyl-[acyl-carrier protein] → Acyl carrier protein + Acetoacetyl-ACP + CO2 | cytosol | 2.3.1.86 | WP_027392745.1 or WP_027392759.1 or WP_027394585.1 or WP_027394690.1 or WP_027394785.1 or (WP_027392632.1 and WP_027394585.1) | -
ACOATA: Acetyl-CoA ACP transacylase | Acyl carrier protein + Acetyl-CoA ⇌ Acetyl-ACP + CoA | cytosol | 2.3.1.86 | WP_027392330.1 or WP_027392632.1 or WP_027392745.1 or WP_027392759.1 or WP_027394585.1 or WP_027394690.1 or WP_027394785.1 or (WP_027392330.1 and WP_027394586.1) | -
KAS15: Beta-ketoacyl-ACP synthase (2) | Acetyl-CoA + H+ + Malonyl-[acyl-carrier protein] → Acetoacetyl-ACP + CO2 + CoA | cytosol | 2.3.1.180 | WP_027392330.1 or WP_027392745.1 or WP_027392755.1 or WP_027394585.1 or WP_027394690.1 or (WP_027392632.1 and WP_027394585.1) | -
KAS16: 3-hydroxy-myristoyl-ACP synthesis | Dodecanoyl-ACP (n-C12:0ACP) + 2 H+ + Malonyl-[acyl-carrier protein] + NADPH → (R)-3-Hydroxytetradecanoyl-[acyl-carrier protein] + Acyl carrier protein + CO2 + NADP+ | cytosol | - | (WP_027391144.1 and WP_027392759.1) or (WP_027391144.1 and WP_027394585.1) or (WP_027391174.1 and WP_027392632.1 and WP_027394585.1) or (WP_027391337.1 and WP_027392632.1 and WP_027394585.1) or (WP_027392022.1 and WP_027392632.1 and WP_027394585.1) | -
MACPD: Malonyl-ACP decarboxylase | H+ + Malonyl-[acyl-carrier protein] → Acetyl-ACP + CO2 | cytosol | 4.1.1.87 | WP_027392745.1 or WP_027392759.1 or WP_027394585.1 or WP_027394690.1 | -
ACOAD5f: Acyl-CoA dehydrogenase (dodecanoyl-CoA) | Dodecanoyl-CoA (n-C12:0CoA) + FAD → Trans-Dodec-2-enoyl-CoA + FADH2 | cytosol | 1.3.99.3 | WP_027391143.1 or WP_027392695.1 | -
ECOAH5: 3-hydroxyacyl-CoA dehydratase (3-hydroxydodecanoyl-CoA) | (S)-3-Hydroxydodecanoyl-CoA ⇌ Trans-Dodec-2-enoyl-CoA + H2O | cytosol | 4.2.1.74 | WP_027391150.1 or WP_027391429.1 or WP_027394380.1 | -
ACOAD8f: Acyl-CoA dehydrogenase (octadecanoyl-CoA) | FAD + Stearoyl-CoA (n-C18:0CoA) ⇌ FADH2 + Trans-Octadec-2-enoyl-CoA | cytosol | - | WP_027391143.1 or WP_027392695.1 | -
CTECOAI8: 3-cis-2-trans-enoyl-CoA isomerase | Octadecenoyl-CoA (n-C18:1CoA) ⇌ Trans-Octadec-2-enoyl-CoA | cytosol | 5.3.3.8 | WP_027391150.1 or WP_027391429.1 or WP_027394380.1 | -
ECOAH8: 3-hydroxyacyl-CoA dehydratase (3-hydroxyoctadecanoyl-CoA) | (S)-3-Hydroxyoctadecanoyl-CoA ⇌ H2O + Trans-Octadec-2-enoyl-CoA | cytosol | 4.2.1.134 | WP_027391150.1 or WP_027391429.1 or WP_027394380.1 | -
HACD5: 3-hydroxyacyl-CoA dehydrogenase (3-oxododecanoyl-CoA) | 3-Oxododecanoyl-CoA + H+ + NADH ⇌ (S)-3-Hydroxydodecanoyl-CoA + NAD+ | cytosol | 1.1.1.35 | WP_027392073.1 or WP_027393607.1 | -
HACD8: 3-hydroxyacyl-CoA dehydrogenase (3-oxooctadecanoyl-CoA), peroxisomal | 3-Oxooctadecanoyl-CoA + H+ + NADH ⇌ (S)-3-Hydroxyoctadecanoyl-CoA + NAD+ | cytosol | 1.1.1.35 | WP_027393607.1 | -
HACD8i: 3-hydroxyacyl-CoA dehydrogenase (3-oxooctadecanoyl-CoA) | (S)-3-Hydroxyoctadecanoyl-CoA + NAD+ → 3-Oxooctadecanoyl-CoA + H+ + NADH | cytosol | 1.1.1.35 | - | -

Genes: WP_027391341.1, WP_027392074.1, WP_027395279.1, WP_027391991.1, WP_027391993.1, WP_027391992.1, WP_027394689.1, WP_027395615.1, WP_027395736.1, WP_027394688.1, WP_027391143.1, WP_027392695.1, WP_027393789.1, WP_027392330.1, WP_027392632.1, WP_027392745.1, WP_027392759.1, WP_027394585.1, WP_027394690.1, WP_027394785.1, WP_027394586.1, WP_027391150.1, WP_027391429.1, WP_027394380.1, WP_027394657.1, WP_027393607.1, WP_027392073.1, WP_027392755.1, WP_027391144.1, WP_027391174.1, WP_027391337.1, WP_027392022.1, WP_027393033.1